Peptidyl-diphthamide biosynthesis in Natrialba aegyptia DSM 13077

Class: Protein modification. Proteins placed by automatic annotation (unreviewed entries).

Member: diphthine synthase (EC 2.1.1.98). Genes: dphB (C480_13826, M0B2Z2)
  2-[(3S)-amino-3-carboxypropyl]-L-histidyl-[translation elongation factor 2] + 3 S-adenosyl-L-methionine = diphthine-[translation elongation factor 2] + 3 S-adenosyl-L-homocysteine + 3 H(+) [RHEA:36415]
Member: 2-(3-amino-3-carboxypropyl)histidine synthase (EC 2.5.1.108). Genes: C480_00765 (M0BHU3)
  L-histidyl-[translation elongation factor 2] + S-adenosyl-L-methionine = 2-[(3S)-amino-3-carboxypropyl]-L-histidyl-[translation elongation factor 2] + S-methyl-5'-thioadenosine + H(+) [RHEA:36783]
